# Predicted complex ADM-CHCHD1-NAP1L5-OR51M1
Organism: Homo sapiens
Complex Portal accession: CPX-20386

Components:
1. ADM (Pro-adrenomedullin, UniProt P35318)
2. CHCHD1 (Small ribosomal subunit protein mS37, UniProt Q96BP2)
3. NAP1L5 (Nucleosome assembly protein 1-like 5, UniProt Q96NT1)
4. OR51M1 (Olfactory receptor 51M1, UniProt Q9H341)

hu.MAP: huMAP3_03740.1
Evidence: machine learning method evidence used in automatic assertion (ECO:0008004)